Tyrosine metabolism - Mangrovivirga cuniculi
KEGG pathway fpf00350
Organism: Mangrovivirga cuniculi (Prokaryotes > Bacteria > Bacteroidota > Mangrovivirga)
Derived from the reference map by orthology, which does not show that the pathway is active here.
Class: Metabolism > Amino acid metabolism

Reactions
- L-Tyrosine <=> 3-(4-Hydroxyphenyl)pyruvate. L-Tyrosine + 2-Oxoglutarate <=> 3-(4-Hydroxyphenyl)pyruvate + L-Glutamate (R00734, EC 2.6.1.1, 2.6.1.9). Catalysed by aspartate aminotransferase: DCC35_05810; histidinol-phosphate aminotransferase: hisC (DCC35_08135), DCC35_20295.
- Homogentisate => 4-Maleylacetoacetate. Homogentisate + Oxygen <=> 4-Maleylacetoacetate (R02519, EC 1.13.11.5). Catalysed by homogentisate 1,2-dioxygenase: DCC35_00935.
- 4-Fumarylacetoacetate => Acetoacetate + Fumarate. Acetoacetate + Fumarate <=> 4-Fumarylacetoacetate + H2O (R01364, EC 3.7.1.2). Catalysed by fumarylacetoacetase: fahA (DCC35_06510).
- 5-Carboxymethyl-2-hydroxymuconate <=> 5-Carboxy-2-oxohept-3-enedioate (R04379, EC 5.3.3.10). Catalysed by 5-carboxymethyl-2-hydroxymuconate isomerase: DCC35_13015.
- 3,4-Dihydroxy-L-phenylalanine => Dopamine. 3,4-Dihydroxy-L-phenylalanine <=> Dopamine + CO2 (R02080, EC 4.1.1.28). Catalysed by aromatic-L-amino-acid/L-tryptophan decarboxylase: DCC35_17975.
- L-Tyrosine => Tyramine. L-Tyrosine <=> Tyramine + CO2 (R00736, EC 4.1.1.28). Catalysed by aromatic-L-amino-acid/L-tryptophan decarboxylase: DCC35_17975.
- Tyramine => 4-Hydroxyphenylacetaldehyde. Tyramine + H2O + Oxygen <=> 4-Hydroxyphenylacetaldehyde + Ammonia + Hydrogen peroxide (R02382, EC 1.4.3.4). Catalysed by monoamine oxidase: DCC35_18265.
- Succinate semialdehyde => Succinate. Succinate semialdehyde + NAD+ + H2O <=> Succinate + NADH + H+ (R00713, EC 1.2.1.16). Catalysed by succinate-semialdehyde dehydrogenase / glutarate-semialdehyde dehydrogenase: DCC35_04120.
- Succinate semialdehyde => Succinate. Succinate semialdehyde + NADP+ + H2O <=> Succinate + NADPH + H+ (R00714, EC 1.2.1.16, 1.2.1.79). Catalysed by succinate-semialdehyde dehydrogenase / glutarate-semialdehyde dehydrogenase: DCC35_04120.
- Dopamine => 3,4-Dihydroxyphenylacetaldehyde. Dopamine + H2O + Oxygen <=> 3,4-Dihydroxyphenylacetaldehyde + Ammonia + Hydrogen peroxide (R04300, EC 1.4.3.4). Catalysed by monoamine oxidase: DCC35_18265.
- 3-Methoxytyramine => 3-Methoxy-4-hydroxyphenylacetaldehyde. 3-Methoxytyramine + H2O + Oxygen <=> 3-Methoxy-4-hydroxyphenylacetaldehyde + Hydrogen peroxide + Ammonia (R04890, EC 1.4.3.4). Catalysed by monoamine oxidase: DCC35_18265.
- L-Noradrenaline => 3,4-Dihydroxymandelaldehyde. L-Noradrenaline + H2O + Oxygen <=> 3,4-Dihydroxymandelaldehyde + Ammonia + Hydrogen peroxide (R02532, EC 1.4.3.4). Catalysed by monoamine oxidase: DCC35_18265.
- L-Normetanephrine => 3-Methoxy-4-hydroxyphenylglycolaldehyde. L-Normetanephrine + H2O + Oxygen <=> 3-Methoxy-4-hydroxyphenylglycolaldehyde + Ammonia + Hydrogen peroxide (R04893, EC 1.4.3.4). Catalysed by monoamine oxidase: DCC35_18265.
- L-Adrenaline => 3,4-Dihydroxymandelaldehyde. L-Adrenaline + H2O + Oxygen <=> 3,4-Dihydroxymandelaldehyde + Methylamine + Hydrogen peroxide (R02919, EC 1.4.3.4). Catalysed by monoamine oxidase: DCC35_18265.
- L-Metanephrine => 3-Methoxy-4-hydroxyphenylglycolaldehyde. L-Metanephrine + H2O + Oxygen <=> 3-Methoxy-4-hydroxyphenylglycolaldehyde + Hydrogen peroxide + Methylamine (R04894, EC 1.4.3.4). Catalysed by monoamine oxidase: DCC35_18265.
